MapMan bin: Protein translocation > nucleus > nucleocytoplasmic transport > cargo receptor activities > export karyopherin (XPO2)
Species: Petunia axillaris
Database: MapMan bin assignment (PLAZA 5.0)
Identifier: 23.5.1.2.10
Parent bin: Protein translocation > nucleus > nucleocytoplasmic transport > cargo receptor activities

Genes assigned to this bin (1):
- Peaxi162Scf00345g00023
